Organism: Prasinoderma coloniale
Source: MapMan bin assignment (PLAZA 5.0)

Genes assigned to this bin (1):
- PRCOL_00004031

MapMan bin: Chromatin organisation > nucleosome remodeling > INO80 chromatin remodeling complex > ATPase component Ino80
Identifier: 12.4.3.1
Parent bin: Chromatin organisation > nucleosome remodeling > INO80 chromatin remodeling complex
